Lipoprotein biosynthesis (diacylglyceryl transfer) in Henriciella algicola

Class: Protein modification. Proteins placed by automatic annotation (unreviewed entries).

Member: phosphatidylglycerol--prolipoprotein diacylglyceryl transferase (EC 2.5.1.145). Genes: lgt (D1222_14505, A0A399RAY7)
  L-cysteinyl-[prolipoprotein] + a 1,2-diacyl-sn-glycero-3-phospho-(1'-sn-glycerol) = an S-1,2-diacyl-sn-glyceryl-L-cysteinyl-[prolipoprotein] + sn-glycerol 1-phosphate + H(+) [RHEA:56712]
